Organism: Cognatiyoonia koreensis. Proteins placed by automatic annotation (unreviewed entries).

Sub-pathway: betaine aldehyde from choline (cytochrome c reductase route)
Step 1 of 1: choline dehydrogenase (EC 1.1.99.1). Genes: SAMN04488515_1802 (A0A1I0QBI4)
  choline + A = betaine aldehyde + AH2 [RHEA:17433]

Not placed at a step:
Other members. Genes: betI (SAMN04488515_1805, A0A1I0QBP7)

Pathway: betaine biosynthesis via choline pathway (amine and polyamine biosynthesis) in Cognatiyoonia koreensis.
